# Nitrogen metabolism - Turicibacter bilis
KEGG pathway tbb00910
Organism: Turicibacter bilis (Prokaryotes > Bacteria > other Bacillota > Turicibacter)
The steps and any description are KEGG's general ones. This genome's genes are matched to them by orthology.
Class: Metabolism > Energy metabolism

Reactions:
Nitrogen => Ammonia. 16 ATP + Nitrogen + 8 Reduced ferredoxin + 8 H+ + 16 H2O <=> 16 Orthophosphate + 16 ADP + 8 Oxidized ferredoxin + 2 Ammonia + Hydrogen (R05185, EC 1.18.6.1). Catalysed by nitrogenase iron protein NifH: J0J69_11090.
Nitrite => Ammonia. Ammonia + 2 H2O + 6 Oxidized ferredoxin <=> Nitrite + 6 Reduced ferredoxin + 6 H+ (R00790, EC 1.7.7.1). Catalysed by ferredoxin-nitrite reductase: J0J69_06845.
Ammonia => L-Glutamine. ATP + L-Glutamate + Ammonia <=> ADP + Orthophosphate + L-Glutamine (R00253, EC 6.3.1.2). Catalysed by glutamine synthetase: glnA (J0J69_07895).
L-Glutamate <=> Ammonia. L-Glutamate + NADP+ + H2O <=> 2-Oxoglutarate + Ammonia + NADPH + H+ (R00248, EC 1.4.1.13). Catalysed by glutamate synthase (NADPH) large chain: gltB (J0J69_11720).
L-Glutamine => L-Glutamate. 2 L-Glutamate + NADP+ <=> L-Glutamine + 2-Oxoglutarate + NADPH + H+ (R00114, EC 1.4.1.13). Catalysed by glutamate synthase (NADPH) large chain: gltB.
Hydroxylamine => Ammonia. Ammonia + NAD+ + H2O <=> Hydroxylamine + NADH + H+ (R00143, EC 1.7.99.1). Catalysed by hydroxylamine reductase: hcp (J0J69_03295).
2-Nitropropane => Nitrite. Ethylnitronate + Oxygen + Reduced FMN <=> Acetaldehyde + Nitrite + FMN + H2O (R00025, EC 1.13.12.16). Catalysed by nitronate monooxygenase: J0J69_10265.
